L-lysine biosynthesis via AAA pathway in Erysiphe pulchra

Class: Amino-acid biosynthesis. Proteins placed by automatic annotation (unreviewed entries).

Sub-pathway: L-alpha-aminoadipate from 2-oxoglutarate
Step 1 of 5: homocitrate synthase (EC 2.3.3.14). Genes: EPUL_000734 (A0A2S4Q1Z9)
  acetyl-CoA + 2-oxoglutarate + H2O = (2R)-homocitrate + CoA + H(+) [RHEA:12929]
Step 3 of 5: homoaconitate hydratase (EC 4.2.1.36). Genes: EPUL_004461 (A0A2S4PPP7)
  (2R,3S)-homoisocitrate = cis-homoaconitate + H2O [RHEA:15485]

Sub-pathway: L-lysine from L-alpha-aminoadipate (fungal route)
Step 1 of 3: L-2-aminoadipate reductase (EC 1.2.1.95); L-aminoadipate-semialdehyde dehydrogenase (EC 1.2.1.31). Genes: EPUL_001357 (A0A2S4PY67)
  (S)-2-amino-6-oxohexanoate + AMP + diphosphate + NADP(+) = L-2-aminoadipate + NADPH + ATP + H(+) [RHEA:46936]
  (S)-2-amino-6-oxohexanoate + NAD(+) + H2O = L-2-aminoadipate + NADH + 2 H(+) [RHEA:12308]
  (S)-2-amino-6-oxohexanoate + NADP(+) + H2O = L-2-aminoadipate + NADPH + 2 H(+) [RHEA:12304]
Step 3 of 3: saccharopine dehydrogenase (NAD(+), L-lysine-forming) (EC 1.5.1.7). Genes: EPUL_005516 (A0A2S4PNJ1)
  L-saccharopine + NAD(+) + H2O = L-lysine + 2-oxoglutarate + NADH + H(+) [RHEA:12440]
